Pathway: Propanoate metabolism - Duganella zoogloeoides
KEGG pathway dzo00640
Organism: Duganella zoogloeoides (Prokaryotes > Bacteria > Betaproteobacteria > Duganella)
The steps and any description are KEGG's general ones. This genome's genes are matched to them by orthology.
Class: Metabolism > Carbohydrate metabolism

## Methylcitrate cycle (module M00982, complete in this genome)
Step 1: Oxaloacetate + Propanoyl-CoA <=> 2-Methylcitrate. 2-Methylcitrate + CoA <=> Propanoyl-CoA + Oxaloacetate + H2O (R00931, EC 2.3.3.5). Catalysed by 2-methylcitrate synthase: prpC (SR858_19445).
Step 2: 2-Methylcitrate => 2-Methyl-trans-aconitate. 2-Methylcitrate <=> 2-Methyl-trans-aconitate + H2O (R11263, EC 4.2.1.117). Catalysed by 2-methylcitrate dehydratase (2-methyl-trans-aconitate forming): acnD (SR858_19440).
Step 3: 2-Methyl-trans-aconitate <=> (Z)-But-2-ene-1,2,3-tricarboxylate (R11264, EC 5.3.3.-). Catalysed by 2-methylaconitate isomerase: prpF (SR858_19435).
Step 4: (Z)-But-2-ene-1,2,3-tricarboxylate <=> (2S,3R)-3-Hydroxybutane-1,2,3-tricarboxylate. (2S,3R)-3-Hydroxybutane-1,2,3-tricarboxylate <=> (Z)-But-2-ene-1,2,3-tricarboxylate + H2O (R04425, EC 4.2.1.99). Catalysed by aconitate hydratase 2 / 2-methylisocitrate dehydratase: SR858_16485.
Step 5: (2S,3R)-3-Hydroxybutane-1,2,3-tricarboxylate <=> Succinate. (2S,3R)-3-Hydroxybutane-1,2,3-tricarboxylate <=> Pyruvate + Succinate (R00409, EC 4.1.3.30). Catalysed by methylisocitrate lyase: prpB (SR858_19450).
Step 6: Succinate => Fumarate. Quinone + Succinate <=> Hydroquinone + Fumarate (R02164, EC 1.3.5.1). Catalysed by succinate dehydrogenase flavoprotein subunit: sdhA (SR858_18580); succinate dehydrogenase iron-sulfur subunit: SR858_18575; succinate dehydrogenase cytochrome b subunit: sdhC (SR858_18590); succinate dehydrogenase membrane anchor subunit: sdhD (SR858_18585).
Step 7: Fumarate => (S)-Malate. (S)-Malate <=> Fumarate + H2O (R01082, EC 4.2.1.2). Catalysed by fumarate hydratase, class I: SR858_20805; fumarate hydratase, class II: fumC (SR858_20245).
Step 8: (S)-Malate => Oxaloacetate. (S)-Malate + NAD+ <=> Oxaloacetate + NADH + H+ (R00342, EC 1.1.1.37). Catalysed by malate dehydrogenase: SR858_18600. Alternatively: (S)-Malate + Quinone <=> Oxaloacetate + Hydroquinone (R00361, EC 1.1.5.4). Catalysed by malate dehydrogenase (quinone): mqo (SR858_22595).

## Further reactions
* Propanoyl-CoA <=> Propenoyl-CoA. Electron-transferring flavoprotein + Propanoyl-CoA <=> Reduced electron-transferring flavoprotein + Propenoyl-CoA (R04432, EC 1.3.8.1). Catalysed by butyryl-CoA dehydrogenase: SR858_26765.
* 3-Oxopropanoate => Acetyl-CoA. 3-Oxopropanoate + CoA + NAD+ <=> Acetyl-CoA + CO2 + NADH + H+ (R00705, EC 1.2.1.18, 1.2.1.27). Catalysed by malonate-semialdehyde dehydrogenase (acetylating) / methylmalonate-semialdehyde dehydrogenase: SR858_21415.
* 3-Oxopropanoate => Acetyl-CoA. 3-Oxopropanoate + CoA + NADP+ <=> Acetyl-CoA + CO2 + NADPH + H+ (R00706, EC 1.2.1.18). Catalysed by malonate-semialdehyde dehydrogenase (acetylating) / methylmalonate-semialdehyde dehydrogenase: SR858_21415.
* Propanoyl-CoA <=> Propionyladenylate. Propionyladenylate + CoA <=> AMP + Propanoyl-CoA (R00926, EC 6.2.1.1). Catalysed by acetyl-CoA synthetase: acs (SR858_20795).
* Propionyladenylate <=> Propanoate. ATP + Propanoate <=> Diphosphate + Propionyladenylate (R01354, EC 6.2.1.1). Catalysed by acetyl-CoA synthetase: acs.
* Propanoyl phosphate <=> Propanoyl-CoA. Propanoyl-CoA + Orthophosphate <=> Propanoyl phosphate + CoA (R00921, EC 2.3.1.8). Catalysed by phosphate acetyltransferase: SR858_12900.
* Enzyme N6-(dihydrolipoyl)lysine => Enzyme N6-(lipoyl)lysine. Enzyme N6-(dihydrolipoyl)lysine + NAD+ <=> Enzyme N6-(lipoyl)lysine + NADH + H+ (R07618, EC 1.8.1.4). Catalysed by dihydrolipoyl dehydrogenase: lpdA (SR858_04360), lpdA (SR858_18515), SR858_27010.
* Propanoate <=> Propanoyl phosphate. ATP + Propanoate <=> ADP + Propanoyl phosphate (R01353, EC 2.7.2.1). Catalysed by acetate kinase: SR858_12895.
* 3-Oxopropanoate <=> beta-Alanine. L-Alanine + 3-Oxopropanoate <=> Pyruvate + beta-Alanine (R00907, EC 2.6.1.18). Catalysed by beta-alanine--pyruvate transaminase: SR858_21420.
* Acetyl-CoA => Malonyl-CoA. ATP + Acetyl-CoA + HCO3- <=> ADP + Orthophosphate + Malonyl-CoA (R00742, EC 6.4.1.2). Catalysed by acetyl-CoA carboxylase, biotin carboxylase subunit: accC (SR858_22445); acetyl-CoA carboxylase carboxyl transferase subunit alpha: SR858_07920; acetyl-CoA carboxylase carboxyl transferase subunit beta: accD (SR858_05920); acetyl-CoA carboxylase biotin carboxyl carrier protein: accB (SR858_22440).
* (S)-Methylmalonate semialdehyde => Propanoyl-CoA. (S)-Methylmalonate semialdehyde + CoA + NAD+ <=> Propanoyl-CoA + CO2 + NADH + H+ (R00935, EC 1.2.1.27). Catalysed by malonate-semialdehyde dehydrogenase (acetylating) / methylmalonate-semialdehyde dehydrogenase: SR858_21415.
* Succinate <=> Succinyl-CoA. ATP + Succinate + CoA <=> ADP + Orthophosphate + Succinyl-CoA (R00405, EC 6.2.1.5). Catalysed by succinyl-CoA synthetase alpha subunit: sucD (SR858_01240); succinyl-CoA synthetase beta subunit: sucC (SR858_01235).
* Glycerone phosphate => Methylglyoxal. Glycerone phosphate <=> Methylglyoxal + Orthophosphate (R01016, EC 4.2.3.3). Catalysed by methylglyoxal synthase: SR858_03670.
* Methylglyoxal => Hydroxyacetone. Methylglyoxal + NADPH + H+ <=> Hydroxyacetone + NADP+ (R02528, EC 1.1.1.-). Catalysed by NADP-dependent alcohol dehydrogenase: SR858_23275.

## Modules complete in this genome
* Methylcitrate cycle (M00982)
